Nutrient uptake > metal homeostasis > iron
Zoysia japonica ssp. nagirizaki, MapMan bin assignment (PLAZA 5.0)

Identifier: 25.4.2
Parent bin: Nutrient uptake > metal homeostasis
Child terms with annotated genes: Nutrient uptake > metal homeostasis > iron > regulation (21); Nutrient uptake > metal homeostasis > iron > chelation-based strategy uptake (21); Nutrient uptake > metal homeostasis > iron > iron storage (7); Nutrient uptake > metal homeostasis > iron > long-distance iron transport (8)

Nutrient uptake > metal homeostasis > iron > regulation (21):
Zjn_sc00007.1.g05970.1.am.mk Zjn_sc00025.1.g03880.1.sm.mkhc Zjn_sc00013.1.g00010.1.am.mk Zjn_sc00034.1.g01110.1.am.mkhc Zjn_sc00029.1.g02800.1.sm.mkhc Zjn_sc00088.1.g00480.1.sm.mk Zjn_sc00155.1.g00650.1.sm.mkhc Zjn_sc00034.1.g01120.1.sm.mk Zjn_sc00009.1.g00860.1.sm.mkhc Zjn_sc00013.1.g00030.1.am.mk Zjn_sc00669.1.g00010.1.sm.mk Zjn_sc00010.1.g00500.1.sm.mk Zjn_sc00003.1.g07320.1.am.mk Zjn_sc00014.1.g02570.1.sm.mkhc Zjn_sc00090.1.g01050.1.am.mkhc Zjn_sc00013.1.g02860.1.sm.mkhc Zjn_sc00090.1.g01060.1.am.mk Zjn_sc00063.1.g02580.1.am.mkhc Zjn_sc00071.1.g01570.1.am.mkhc Zjn_sc00017.1.g06120.1.sm.mkhc Zjn_sc00002.1.g00090.1.sm.mkhc

Nutrient uptake > metal homeostasis > iron > chelation-based strategy uptake (21):
Zjn_sc00001.1.g00310.1.am.mk, Zjn_sc00002.1.g03990.1.am.mk, Zjn_sc00002.1.g08980.1.sm.mk, Zjn_sc00004.1.g06090.1.sm.mkhc, Zjn_sc00004.1.g09790.1.sm.mk, Zjn_sc00007.1.g10690.1.sm.mkhc, Zjn_sc00007.1.g11590.1.sm.mkhc, Zjn_sc00023.1.g06430.1.sm.mk, Zjn_sc00030.1.g03220.1.am.mk, Zjn_sc00040.1.g04150.1.sm.mk, Zjn_sc00044.1.g05240.1.sm.mk, Zjn_sc00056.1.g02740.1.sm.mkhc, Zjn_sc00056.1.g02760.1.sm.mkhc, Zjn_sc00056.1.g02770.1.am.mkhc, Zjn_sc00056.1.g03730.1.sm.mkhc, Zjn_sc00090.1.g00660.1.am.mkhc, Zjn_sc00090.1.g01130.1.am.mk, Zjn_sc00127.1.g00320.1.am.mk, Zjn_sc00155.1.g00630.1.sm.mk, Zjn_sc00432.1.g00010.1.am.mkhc, Zjn_sc02269.1.g00010.1.sm.mk

Nutrient uptake > metal homeostasis > iron > iron storage (7):
- Zjn_sc00008.1.g04520.1.am.mk
- Zjn_sc00018.1.g06670.1.sm.mkhc
- Zjn_sc00031.1.g00250.1.am.mkhc
- Zjn_sc00039.1.g04060.1.am.mkhc
- Zjn_sc00045.1.g02220.1.am.mkhc
- Zjn_sc00086.1.g02470.1.sm.mkhc
- Zjn_sc00194.1.g00410.1.am.mk

Nutrient uptake > metal homeostasis > iron > long-distance iron transport (8):
Zjn_sc00069.1.g03360.1.sm.mkhc, Zjn_sc00034.1.g03140.1.am.mk, Zjn_sc00102.1.g00760.1.am.mk, Zjn_sc00102.1.g00770.1.sm.mk, Zjn_sc00008.1.g07190.1.am.mkhc, Zjn_sc00028.1.g02460.1.sm.mkhc, Zjn_sc00007.1.g09750.1.sm.mkhc, Zjn_sc00053.1.g01190.1.am.mk
